Organism: Rodentibacter rarus. Proteins placed by automatic annotation (unreviewed entries).

Member: tRNA (guanine(46)-N(7))-methyltransferase (EC 2.1.1.33). Genes: trmB (BKK50_06710, A0A1V3IL94)
  guanosine(46) in tRNA + S-adenosyl-L-methionine = N(7)-methylguanosine(46) in tRNA + S-adenosyl-L-homocysteine [RHEA:42708]

Pathway: N(7)-methylguanine-tRNA biosynthesis (trna modification) in Rodentibacter rarus.
